Tetrahydrofolate interconversion in Nocardiopsis aegyptia

Class: One-carbon metabolism. Proteins placed by automatic annotation (unreviewed entries).

Member: glycine hydroxymethyltransferase (EC 2.1.2.1). Genes: glyA (HNR10_000516, A0A7Z0EK07), glyA (HNR10_001725, A0A7Z0J9Y0)
  (6R)-5,10-methylene-5,6,7,8-tetrahydrofolate + glycine + H2O = (6S)-5,6,7,8-tetrahydrofolate + L-serine [RHEA:15481]
Member: methylenetetrahydrofolate reductase (NADH) (EC 1.5.1.54); methylenetetrahydrofolate reductase [NAD(P)H] (EC 1.5.1.20). Genes: HNR10_005132 (A0A7Z0ET20)
  (6S)-5-methyl-5,6,7,8-tetrahydrofolate + NAD(+) = (6R)-5,10-methylene-5,6,7,8-tetrahydrofolate + NADH + H(+) [RHEA:19821]
Member: methylenetetrahydrofolate dehydrogenase (NADP(+)) (EC 1.5.1.5); methenyltetrahydrofolate cyclohydrolase (EC 3.5.4.9). Genes: folD (HNR10_004143, A0A7Z0EQ74)
  (6R)-5,10-methylene-5,6,7,8-tetrahydrofolate + NADP(+) = (6R)-5,10-methenyltetrahydrofolate + NADPH [RHEA:22812]
  (6R)-5,10-methenyltetrahydrofolate + H2O = (6R)-10-formyltetrahydrofolate + H(+) [RHEA:23700]
Member: methenyltetrahydrofolate cyclohydrolase (EC 3.5.4.9); methylenetetrahydrofolate dehydrogenase (NADP(+)) (EC 1.5.1.5). Genes: folD (HNR10_000541, A0A7Z0EIE6)
  (6R)-5,10-methenyltetrahydrofolate + H2O = (6R)-10-formyltetrahydrofolate + H(+) [RHEA:23700]
  (6R)-5,10-methylene-5,6,7,8-tetrahydrofolate + NADP(+) = (6R)-5,10-methenyltetrahydrofolate + NADPH [RHEA:22812]
